Organism: Rothia aeria F0474. Proteins placed by automatic annotation (unreviewed entries).

Member: glycine hydroxymethyltransferase (EC 2.1.2.1). Genes: glyA (HMPREF1324_0623, I0UT64)
  (6R)-5,10-methylene-5,6,7,8-tetrahydrofolate + glycine + H2O = (6S)-5,6,7,8-tetrahydrofolate + L-serine [RHEA:15481]
Member: methylenetetrahydrofolate reductase (NADH) (EC 1.5.1.54); methylenetetrahydrofolate reductase [NAD(P)H] (EC 1.5.1.20). Genes: HMPREF1324_2196 (I0UQH4)
  (6S)-5-methyl-5,6,7,8-tetrahydrofolate + NAD(+) = (6R)-5,10-methylene-5,6,7,8-tetrahydrofolate + NADH + H(+) [RHEA:19821]
Member: formate--tetrahydrofolate ligase (EC 6.3.4.3). Genes: fhs (HMPREF1324_0954, I0UVU1)
  (6S)-5,6,7,8-tetrahydrofolate + formate + ATP = (6R)-10-formyltetrahydrofolate + ADP + phosphate [RHEA:20221]
Member: methenyltetrahydrofolate cyclohydrolase (EC 3.5.4.9); methylenetetrahydrofolate dehydrogenase (NADP(+)) (EC 1.5.1.5). Genes: folD (HMPREF1324_0622, I0USX2)
  (6R)-5,10-methenyltetrahydrofolate + H2O = (6R)-10-formyltetrahydrofolate + H(+) [RHEA:23700]
  (6R)-5,10-methylene-5,6,7,8-tetrahydrofolate + NADP(+) = (6R)-5,10-methenyltetrahydrofolate + NADPH [RHEA:22812]

Pathway: tetrahydrofolate interconversion (one-carbon metabolism) in Rothia aeria F0474.
